Clusters of the STRING functional association network
Organism: Cucumis sativus

Zinc finger, GATA-type: Csa_7G064580, Csa_4G043890, Csa_4G046650, Csa_3G017200, Csa_2G162660
YTH domain, and Transcription factor, GATA, plant: Csa_6G000140, Csa_6G504690, Csa_3G457670, Csa_3G895650, Csa_2G373450, Csa_1G599420, Csa_1G650130
CCAAT-binding factor complex, and Histone-like transcription factor (CBF/NF-Y) and archaeal histone: Csa_7G051420, Csa_7G428130, Csa_7G395250, Csa_6G294440, Csa_6G439960, Csa_6G112490, Csa_6G365140, Csa_6G525440, Csa_5G114650, Csa_5G175930, Csa_4G159320, Csa_4G037610, Csa_4G049050, Csa_3G049440, Csa_3G047800, Csa_3G055940, Csa_3G048940, Csa_3G736780, Csa_3G644810, Csa_3G782710, Csa_1G001515, Csa_1G423030, Csa_1G569510, Csa_1G570150, Csa_1G569530
CCAAT-binding factor complex: Csa_7G051420, Csa_7G428130, Csa_7G395250, Csa_6G439960, Csa_6G112490, Csa_6G525440, Csa_5G175930, Csa_4G159320, Csa_4G037610, Csa_4G049050, Csa_3G049440, Csa_3G047800, Csa_3G055940, Csa_3G048940, Csa_3G736780, Csa_3G644810, Csa_1G001515, Csa_1G569510, Csa_1G570150, Csa_1G569530
CCAAT-binding factor complex, and DNA-binding transcription activator activity, RNA polymerase II-specific: Csa_7G051420, Csa_7G428130, Csa_7G395250, Csa_6G439960, Csa_6G112490, Csa_6G525440, Csa_5G175930, Csa_4G159320, Csa_4G037610, Csa_4G049050, Csa_3G049440, Csa_3G055940, Csa_3G736780, Csa_1G570150
Transcription factor, NFYB/HAP3, conserved site, and CCAAT-binding factor, conserved site: Csa_7G051420, Csa_6G112490, Csa_6G525440, Csa_5G175930, Csa_4G159320, Csa_3G049440, Csa_3G736780, Csa_1G570150
CCAAT-binding factor complex: Csa_7G428130, Csa_7G395250, Csa_6G439960, Csa_4G037610, Csa_4G049050, Csa_3G055940
Mixed, incl. SnoaL-like domain, and mTERF: Csa_7G075660, Csa_6G507030, Csa_6G454440, Csa_5G152840, Csa_2G402090
Mixed, incl. Amino acid/polyamine transporter I, and Patatin-like phospholipase: Csa_7G071470, Csa_7G389450, Csa_7G433930, Csa_7G419590, Csa_7G033390, Csa_7G425950, Csa_6G104080, Csa_6G046250, Csa_6G526340, Csa_6G504670, Csa_5G219390, Csa_5G581690, Csa_5G505740, Csa_5G407060, Csa_5G623420, Csa_5G610480, Csa_4G056610, Csa_4G075190, Csa_5G647350, Csa_4G187820, Csa_4G354130, Csa_4G358750, Csa_3G741850, Csa_3G636430, Csa_3G824730, Csa_3G732500, Csa_3G824740, Csa_3G912900, Csa_3G845460, Csa_3G824480, Csa_3G742350, Csa_2G031710, Csa_2G292850, Csa_2G293860, Csa_2G294900, Csa_2G270820, Csa_2G292840, Csa_2G294890, Csa_1G000640, Csa_2G370390, Csa_1G005740, Csa_2G294880, Csa_1G005750, Csa_1G183580, Csa_1G124520, Csa_1G538280, Csa_1G056920, Csa_1G374520, Csa_1G630310
Mixed, incl. Amino acid/polyamine transporter I, and Glycosaminoglycan degradation: Csa_7G071470, Csa_7G433930, Csa_7G419590, Csa_7G033390, Csa_7G425950, Csa_6G104080, Csa_6G046250, Csa_5G219390, Csa_5G581690, Csa_5G505740, Csa_5G610480, Csa_4G056610, Csa_4G075190, Csa_5G647350, Csa_4G187820, Csa_4G358750, Csa_3G741850, Csa_3G636430, Csa_3G732500, Csa_3G912900, Csa_3G845460, Csa_3G742350, Csa_2G031710, Csa_2G270820, Csa_1G005740, Csa_1G005750, Csa_1G183580, Csa_1G124520, Csa_1G538280, Csa_1G056920, Csa_1G374520, Csa_1G630310
Amino acid/polyamine transporter I, and WD40-like beta propeller: Csa_7G419590, Csa_7G033390, Csa_6G104080, Csa_6G046250, Csa_5G219390, Csa_5G581690, Csa_5G610480, Csa_4G056610, Csa_4G075190, Csa_5G647350, Csa_4G187820, Csa_4G358750, Csa_3G636430, Csa_3G912900, Csa_1G183580, Csa_1G124520, Csa_1G538280, Csa_1G056920, Csa_1G630310
Amino acid/polyamine transporter I, and Cytochrome b561 and DOMON domain-containing protein: Csa_7G033390, Csa_6G104080, Csa_6G046250, Csa_5G610480, Csa_4G075190, Csa_5G647350, Csa_4G358750, Csa_3G636430, Csa_3G912900, Csa_1G124520, Csa_1G538280, Csa_1G056920, Csa_1G630310
Amino acid/polyamine transporter I: Csa_6G046250, Csa_4G075190, Csa_3G636430, Csa_1G056920, Csa_1G630310
L-glutamate transmembrane transporter activity, and Cytochrome b561 and DOMON domain-containing protein: Csa_7G033390, Csa_6G104080, Csa_5G610480, Csa_5G647350, Csa_1G124520, Csa_1G538280
Mixed, incl. WD40-like beta propeller, and Tetratricopeptide repeat: Csa_7G419590, Csa_5G581690, Csa_4G056610, Csa_4G187820, Csa_1G183580
DAHP synthetase, class II, and Heat shock factor: Csa_6G499800, Csa_5G646740, Csa_3G750350, Csa_2G351640, Csa_1G066510
Mixed, incl. Glycosaminoglycan degradation, and Molybdate transporter 1/2: Csa_7G071470, Csa_7G433930, Csa_7G425950, Csa_5G505740, Csa_3G741850, Csa_3G732500, Csa_3G845460, Csa_3G742350, Csa_2G031710, Csa_2G270820, Csa_1G005740, Csa_1G005750, Csa_1G374520
Alpha-N-acetylglucosaminidase, and Heparan-alpha-glucosaminide N-acetyltransferase, catalytic domain: Csa_7G425950, Csa_3G845460, Csa_2G270820, Csa_1G005740, Csa_1G005750
Mixed, incl. Molybdate transporter 1/2, and Polyamine transporter RMV1-like: Csa_7G071470, Csa_7G433930, Csa_5G505740, Csa_3G732500, Csa_1G374520
Patatin-like phospholipase, and Rubredoxin domain: Csa_7G389450, Csa_6G526340, Csa_6G504670, Csa_5G407060, Csa_5G623420, Csa_4G354130, Csa_2G292850, Csa_2G293860, Csa_2G294900, Csa_2G292840, Csa_2G294890, Csa_1G000640, Csa_2G370390, Csa_2G294880
Patatin-like phospholipase, and CHCH domain: Csa_5G623420, Csa_4G354130, Csa_2G293860, Csa_2G294900, Csa_2G370390, Csa_2G294880
Cytosolic small ribosomal subunit, and Ribosomal protein L37ae/L37e: Csa_5G496500, Csa_6G309950, Csa_6G014520, Csa_5G152800, Csa_5G198130, Csa_5G220930, Csa_3G187290, Csa_3G182240, Csa_3G154280, Csa_3G653380, Csa_2G120410, Csa_2G193310, Csa_2G223140, Csa_2G382430, Csa_1G021920, Csa_1G024170
Mixed, incl. L-amino acid transport, and PQ-loop repeat: Csa_7G024670, Csa_7G267980, Csa_7G387690, Csa_7G446670, Csa_7G432240, Csa_6G423990, Csa_6G118340, Csa_6G401370, Csa_5G140500, Csa_5G517770, Csa_5G067160, Csa_5G172870, Csa_5G348070, Csa_4G182240, Csa_4G055970, Csa_4G083660, Csa_4G193760, Csa_4G303110, Csa_4G627120, Csa_3G181940, Csa_3G596240, Csa_3G733290, Csa_3G815430, Csa_3G821540, Csa_2G248670, Csa_3G873800, Csa_2G248120, Csa_2G033950, Csa_2G348860, Csa_2G075300, Csa_2G295430, Csa_1G525300
Mixed, incl. L-amino acid transport, and STAS domain: Csa_7G024670, Csa_7G387690, Csa_7G446670, Csa_7G432240, Csa_6G423990, Csa_6G118340, Csa_5G067160, Csa_4G182240, Csa_4G055970, Csa_4G193760, Csa_4G303110, Csa_4G627120, Csa_3G181940, Csa_3G733290, Csa_2G033950, Csa_2G075300, Csa_1G525300
Mixed, incl. Proton-coupled neutral amino acid transporters, and STAS domain: Csa_7G024670, Csa_7G387690, Csa_7G446670, Csa_7G432240, Csa_6G118340, Csa_5G067160, Csa_4G182240, Csa_4G193760, Csa_4G627120, Csa_3G181940, Csa_2G033950, Csa_2G075300
Proton-coupled neutral amino acid transporters, and Regulation of ketone biosynthetic process: Csa_7G024670, Csa_6G118340, Csa_5G067160, Csa_4G182240, Csa_4G193760, Csa_4G627120
Mixed, incl. STAS domain, and Inorganic H+ pyrophosphatase: Csa_7G387690, Csa_7G446670, Csa_7G432240, Csa_3G181940, Csa_2G033950, Csa_2G075300
XMP 5-nucleosidase activity, and Ligase activity: Csa_6G423990, Csa_4G055970, Csa_4G303110, Csa_3G733290, Csa_1G525300
Mixed, incl. PQ-loop repeat, and PRP38 family: Csa_7G267980, Csa_6G401370, Csa_5G140500, Csa_5G517770, Csa_5G172870, Csa_5G348070, Csa_4G083660, Csa_3G596240, Csa_3G815430, Csa_3G821540, Csa_2G248670, Csa_3G873800, Csa_2G248120, Csa_2G348860, Csa_2G295430
Mixed, incl. PQ-loop repeat, and PRP38 family: Csa_7G267980, Csa_5G517770, Csa_5G172870, Csa_5G348070, Csa_3G596240, Csa_3G815430, Csa_3G821540, Csa_2G248670, Csa_2G248120, Csa_2G295430
Mixed, incl. Phenylcoumaran benzylic ether reductase-like, and Peptidyl-threonine modification: Csa_7G267980, Csa_5G172870, Csa_3G821540, Csa_2G248670, Csa_2G248120
PQ-loop repeat: Csa_5G517770, Csa_5G348070, Csa_3G596240, Csa_3G815430, Csa_2G295430
Small heat shock protein, and Regulation of microtubule-based process: Csa_6G046200, Csa_5G612830, Csa_4G269140, Csa_2G382410, Csa_1G527875
Mixed, incl. Peptidase S8, subtilisin, His-active site, and Conserved hypothetical protein CHP01589, plant: Csa_6G401370, Csa_5G140500, Csa_4G083660, Csa_3G873800, Csa_2G348860
Mixed, incl. Branched-chain amino acid transmembrane transporter activity, and BCAS3-like: Csa_7G450630, Csa_7G390160, Csa_6G505220, Csa_6G495830, Csa_5G187330, Csa_4G646360, Csa_3G203270, Csa_2G356070, Csa_1G074990, Csa_1G572400
Branched-chain amino acid transmembrane transporter activity, and Cyclins are a family of proteins that control the progression of cells through the cell cycle by activating cyclin-dependent kinase (Cdk) enzymes.: Csa_7G450630, Csa_5G187330, Csa_4G646360, Csa_3G203270, Csa_2G356070
Mixed, incl. GTPase GIMA/IAN/Toc, and Organic solute transporter Ostalpha: Csa_7G024040, Csa_7G268490, Csa_6G106820, Csa_6G006830, Csa_6G338120, Csa_6G518250, Csa_6G434405, Csa_5G097460, Csa_5G097980, Csa_6G522800, Csa_5G031960, Csa_5G175960, Csa_5G591750, Csa_5G495170, Csa_4G006470, Csa_4G007680, Csa_5G608590, Csa_4G044460, Csa_3G014360, Csa_3G116620, Csa_4G652840, Csa_3G731070, Csa_3G731090, Csa_3G731080, Csa_2G000070, Csa_2G035400, Csa_3G877630, Csa_2G362410, Csa_2G035410, Csa_1G046060, Csa_1G001340, Csa_1G231020, Csa_1G001330, Csa_1G537320
Mixed, incl. GTPase GIMA/IAN/Toc, and SNRNP25, ubiquitin-like domain: Csa_6G106820, Csa_6G006830, Csa_5G097460, Csa_5G097980, Csa_6G522800, Csa_5G591750, Csa_4G006470, Csa_4G007680, Csa_4G044460, Csa_3G014360, Csa_4G652840, Csa_3G731070, Csa_3G731090, Csa_3G731080, Csa_3G877630, Csa_2G362410, Csa_1G046060, Csa_1G001340, Csa_1G231020, Csa_1G001330
MICRORCHIDIA ATPase family, and GTPase GIMA/IAN/Toc: Csa_6G106820, Csa_6G006830, Csa_5G097460, Csa_6G522800, Csa_5G591750, Csa_4G007680, Csa_4G044460, Csa_3G014360, Csa_3G731070, Csa_3G731090, Csa_3G731080, Csa_2G362410, Csa_1G046060, Csa_1G001340, Csa_1G001330
Morc, S5 domain 2-like, and Phospholipid homeostasis: Csa_6G006830, Csa_4G007680, Csa_4G044460, Csa_3G731090, Csa_2G362410
